Methionine and cysteine metabolism in Corynebacterium matruchotii ATCC 33806
Subsystem of AGORA2 Corynebacterium matruchotii ATCC 33806, a genome-scale metabolic model of Corynebacterium matruchotii ATCC 33806, version 2.01. It holds 17 reactions and 13 genes.

1. Adenosylhomocysteinase (AHC), EC 3.3.1.1
   S-Adenosyl-L-homocysteine + H2O ⇌ Adenosine + L-homocysteine  (cytosol)
   Genes: CORMATOL_RS02725

2. O-Acetyl-L-homoserine acetate-lyase (AHSERL3), EC 2.5.1.49
   O-Acetyl-L-homoserine + Reduced thioredoxin + thiosulfate(2-) ⇌ Acetate + H+ + L-homocysteine + Sulfite + Oxidized thioredoxin  (cytosol)
   Genes: CORMATOL_RS02330

3. cysteine synthase (Thiosulfate) (CYSS3r), EC 2.5.1.47
   O-Acetyl-L-serine + Reduced thioredoxin + thiosulfate(2-) ⇌ Acetate + L-cysteine + H+ + Sulfite + Oxidized thioredoxin  (cytosol)
   Genes: CORMATOL_RS09705

4. Cysteine Desulfhydrase (CYSDS), EC 4.4.1.1
   L-cysteine + H2O → Hydrogen sulfide + Ammonium + Pyruvate  (cytosol)
   Genes: CORMATOL_RS06840

5. O-acetylhomoserine (thiol)-lyase (AHSERL2), EC 2.5.1.49
   O-Acetyl-L-homoserine + Hydrogen sulfide → Acetate + H+ + L-homocysteine  (cytosol)
   Genes: CORMATOL_RS02330

6. 5-MethyltetrahydrofolateL-homocysteine S-methyltransferase (METSr), EC 2.1.1.13
   5-Methyltetrahydrofolate + L-homocysteine ⇌ H+ + L-methionine + 5,6,7,8-Tetrahydrofolate  (cytosol)
   Genes: CORMATOL_RS05930

7. Methionine Adenosyltransferase (METAT), EC 2.5.1.6
   ATP + H2O + L-methionine → S-Adenosyl-L-methionine + phosphate + Diphosphate  (cytosol)
   Genes: CORMATOL_RS05545

8. L-methionine-S-oxide reductase, reversible (METSOXR1r), EC 1.8.4.13, 1.8.4.14
   L-Methionine Sulfoxide + Reduced thioredoxin ⇌ H2O + L-methionine + Oxidized thioredoxin  (cytosol)
   Genes: CORMATOL_RS08640

9. cysteine synthase (CYSS), EC 2.5.1.47
   O-Acetyl-L-serine + Hydrogen sulfide → Acetate + L-cysteine + H+  (cytosol)
   Genes: CORMATOL_RS09705

10. O-succinylhomoserine lyase (H2S), irreversible (SHSL2), EC 4.2.99.9
   Hydrogen sulfide + O-Succinyl-L-homoserine → H+ + L-homocysteine + Succinate  (cytosol)
   Genes: CORMATOL_RS02330

11. S-adenosylhomocysteine nucleosidase reversible (AHCYSNS_r), EC 3.2.2.9
   S-Adenosyl-L-homocysteine + H2O ⇌ Adenine + S-Ribosyl-L-homocysteine  (cytosol)
   Genes: CORMATOL_RS10345 and CORMATOL_RS10345

12. Cystathionine G-Lyase (CYSTGL), EC 4.4.1.1
   L-cystathionine + H2O → 2-Oxobutanoate + L-cysteine + Ammonium  (cytosol)
   Genes: CORMATOL_RS06840

13. cystathionine b-lyase (CYSTL), EC 4.4.1.8
   L-cystathionine + H2O → L-homocysteine + Ammonium + Pyruvate  (cytosol)
   Genes: CORMATOL_RS07240

14. homoserine O-trans-acetylase (HSERTA), EC 2.3.1.31
   Acetyl-CoA + L-homoserine ⇌ O-Acetyl-L-homoserine + CoA  (cytosol)
   Genes: CORMATOL_RS02305

15. RE3009C
   Phosphoadenosine phosphosulfate + Reduced thioredoxin → 2 H+ + adenosine 3,5-bismonophosphate(4-) + Sulfite + Oxidized thioredoxin  (cytosol)
   Genes: CORMATOL_RS10365 and CORMATOL_RS10365

16. Serine acetyltransferase (EC 2.3.1.30) (SERATi)
   Acetyl-CoA + L-serine → O-Acetyl-L-serine + CoA  (cytosol)
   Genes: CORMATOL_RS09700

17. L-Serine Ammonia-Lyase Ec:4.3.1.17 (r0060)
   L-serine → Ammonium + Pyruvate  (cytosol)
   Genes: CORMATOL_RS05375 and CORMATOL_RS05375